A KEGG organism pathway
Organism: Chlorocebus sabaeus (green monkey) (Eukaryotes > Animals > Mammals > Primates)
Derived from the reference map by orthology, which does not show that the pathway is active here.

Interactions and regulation (reference wiring, genes placed by orthology):
Saccharin sodium anhydrous/Acesulfame potassium (NF)/Cyclamate activates the complex of TAS1R3 + TAS1R2.
The complex of TAS1R3 + TAS1R2 activates GNAT3/GNB3.
GNAT3/GNB3 activates PLCB3 group (PLCB3, PLCB2, PLCB4, PLCB1) and PDE1A/PDE1C/PDE1B.
PLCB3 group activates D-myo-Inositol 1,4,5-trisphosphate.
D-myo-Inositol 1,4,5-trisphosphate activates ITPR3.
Sucrose/D-Fructose/D-Glucose activates the complex of TAS1R3 + TAS1R2.
D-Phenylalanine/D-Alanine/D-Serine activates the complex of TAS1R3 + TAS1R2.
ADCY4/ADCY6/ADCY8 activates 3',5'-Cyclic AMP.
3',5'-Cyclic AMP activates PRKACG/PRKACB/PRKACA.
TAS1R2 binds TAS1R3.
Calcium cation activates TRPM5.
SCN2A/SCN3A/SCN9A activates CALHM1.
GMP activates GRM1/GRM4 and the complex of TAS1R1 + TAS1R3.
The complex of TAS1R1 + TAS1R3 activates GNAT3/GNB3.
IMP activates GRM1/GRM4 and the complex of TAS1R1 + TAS1R3.
L-Glutamate activates GRM1/GRM4 and the complex of TAS1R1 + TAS1R3.
TAS1R1 binds TAS1R3.
Acetylcholine activates CHRM3.
CHRM3 indirectly activates CALHM1.
ATP activates P2RX2, P2RX3, P2RY1 and P2RY4.
Hydrochloric acid activates the complex of PKD2L1 + PKD1L3.
Citrate activates the complex of PKD2L1 + PKD1L3.
(S)-Malate activates the complex of PKD2L1 + PKD1L3.
PKD1L3 binds PKD2L1.
4-Aminobutanoate activates GABBR2/GABBR1 and GABRA3 group (GABRA3, GABRA1, GABRA6, GABRA5, GABRA4, GABRA2).
Serotonin activates HTR1A group (HTR1A, HTR1D, HTR1F, HTR1B, HTR1E).
Serotonin activates HTR3E group (HTR3E, HTR3D, HTR3C, HTR3B, HTR3A) by binding.

Genes:
ENTPD2 (103239586): ectonucleoside triphosphate diphosphohydrolase 2 [K01509; EC 3.6.1.-]
CHRM3 (103230829): cholinergic receptor muscarinic 3 [K04131]
HTR1A (103222225): 5-hydroxytryptamine receptor 1A [K04153]
HTR1D (103225402): 5-hydroxytryptamine receptor 1D [K04153]
HTR1F (103228537): 5-hydroxytryptamine receptor 1F [K04153]
HTR1B (103239954): 5-hydroxytryptamine receptor 1B [K04153]
HTR1E (103240053): 5-hydroxytryptamine receptor 1E [K04153]
P2RY1 (103241450): purinergic receptor P2Y1 [K04270]
P2RY4 (103232129): pyrimidinergic receptor P2Y4 [K04271]
CACNA1A (103234371): calcium voltage-gated channel subunit alpha1 [K04344]
PRKACG (103219549): protein kinase cAMP-activated catalytic subunit gamma [K04345; EC 2.7.11.11]
PRKACB (103224540): protein kinase cAMP-activated catalytic subunit beta [K04345; EC 2.7.11.11]
PRKACA (103234377): cAMP-dependent protein kinase catalytic subunit alpha-like [K04345; EC 2.7.11.11]
GRM1 (103240205): glutamate metabotropic receptor 1 [K04603]
GRM4 (103221643): glutamate metabotropic receptor 4 [K04607]
GABBR2 (103219146): gamma-aminobutyric acid type [K04615]
GABBR1 (103221881): gamma-aminobutyric acid type [K04615]
TAS1R1 (103225686): taste 1 receptor member 1 [K04624]
TAS1R2 (103225488): taste 1 receptor member 2 [K04625]
TAS1R3 (103225805): taste 1 receptor member 3 [K04626]
HTR3E (103221147): 5-hydroxytryptamine receptor 3E [K04819]
HTR3D (103221150): 5-hydroxytryptamine receptor 3D [K04819]
HTR3C (103221320): 5-hydroxytryptamine receptor 3C [K04819]
HTR3B (103248501): 5-hydroxytryptamine receptor 3B [K04819]
HTR3A (103248502): 5-hydroxytryptamine receptor 3A [K04819]
SCNN1A (103218447): sodium channel epithelial 1 alpha subunit [K04824]
SCNN1B (103229709): sodium channel epithelial 1 beta subunit [K04825]
SCNN1G (103229693): sodium channel epithelial 1 gamma subunit [K04827]
ASIC2 (103242709): acid sensing ion channel subunit 2 [K04828]
SCN2A (103217220): sodium voltage-gated channel alpha subunit 2 [K04834]
SCN3A (103217215): sodium voltage-gated channel alpha subunit 3 [K04836]
SCN9A (103217233): sodium voltage-gated channel alpha subunit 9 [K04841]
CACNA1C (103218385): calcium voltage-gated channel subunit alpha1 [K04850]
KCNK5 (103221553): potassium two pore domain channel subfamily K member 5 [K04916]
HCN4 (103245359): hyperpolarization activated cyclic nucleotide gated potassium channel 4 [K04957]
ITPR3 (103221654): inositol 1,4,5-trisphosphate receptor type 3 [K04960]
TRPM5 (103240902): transient receptor potential cation channel subfamily M member 5 [K04980]
PKD1L3 (103233182): polycystin 1 like 3, transient receptor potential channel interacting [K04989]
PKD2L1 (103216808): polycystin 2 like 1, transient receptor potential cation channel [K04990]
GABRA3 (103232759): gamma-aminobutyric acid type [K05175]
GABRA1 (103244913): gamma-aminobutyric acid type [K05175]
GABRA6 (103244915): gamma-aminobutyric acid type [K05175]
GABRA5 (103246006): gamma-aminobutyric acid type [K05175]
GABRA4 (103246143): gamma-aminobutyric acid type [K05175]
GABRA2 (103246148): gamma-aminobutyric acid type [K05175]
P2RX2 (103239451): purinergic receptor P2X 2 [K05216]
P2RX3 (103235472): purinergic receptor P2X 3 [K05217]
PLCB3 (103233299): phospholipase [K05858; EC 3.1.4.11]
PLCB2 (103245842): phospholipase [K05858; EC 3.1.4.11]
PLCB4 (103246591): phospholipase [K05858; EC 3.1.4.11]
PLCB1 (103246657): phospholipase [K05858; EC 3.1.4.11]
GNB3 (103218476): G protein subunit beta 3 [K07825]
ADCY4 (103228726): adenylate cyclase 4 [K08044; EC 4.6.1.1]
ADCY6 (103238242): adenylate cyclase 6 [K08046; EC 4.6.1.1]
ADCY8 (103237447): adenylate cyclase 8 [K08048; EC 4.6.1.1]
TAS2R1 (103214997): taste 2 receptor member 1 [K08474]
TAS2R10 (103218595): taste 2 receptor member 10 [K08474]
TAS2R9 (103218596): taste 2 receptor member 9 [K08474]
TAS2R8 (103218597): taste 2 receptor member 8 [K08474]
TAS2R7 (103218598): taste 2 receptor member 7 [K08474]
TAS2R13 (103218602): taste 2 receptor member 13 [K08474]
TAS2R50 (103218607): taste 2 receptor member 50 [K08474]
TAS2R20 (103218608): taste 2 receptor member 20 [K08474]
103218609: taste receptor type 2 member 43 [K08474]
103218610: taste receptor type 2 member 31-like [K08474]
103218612: taste receptor type 2 member 45 [K08474]
103218613: taste receptor type 2 member 43 [K08474]
103218614: taste receptor type 2 member 46-like [K08474]
103218615: taste receptor type 2 member 46-like [K08474]
103218616: taste receptor type 2 member 31-like [K08474]
TAS2R19 (103218617): taste 2 receptor member 19 [K08474]
103218619: taste receptor type 2 member 46-like [K08474]
103218620: taste receptor type 2 member 46 [K08474]
TAS2R42 (103218623): taste 2 receptor member 42 [K08474]
103218874: taste receptor type 2 member 46-like [K08474]
103226470: taste receptor type 2 member 7-like [K08474]
TAS2R16 (103226808): taste 2 receptor member 16 [K08474]
TAS2R3 (103227038): taste 2 receptor member 3 [K08474]
TAS2R4 (103227039): taste 2 receptor member 4 [K08474]
TAS2R38 (103227043): taste 2 receptor member 38 [K08474]
TAS2R5 (103227049): taste 2 receptor member 5 [K08474]
TAS2R39 (103227125): taste 2 receptor member 39 [K08474]
TAS2R40 (103227126): taste 2 receptor member 40 [K08474]
103227135: taste receptor type 2 member 62 [K08474]
TAS2R60 (103227136): taste 2 receptor member 60 [K08474]
TAS2R41 (103227137): taste 2 receptor member 41 [K08474]
PDE1A (103217462): phosphodiesterase 1A [K13755; EC 3.1.4.17]
PDE1C (103226260): phosphodiesterase 1C [K13755; EC 3.1.4.17]
PDE1B (103238444): phosphodiesterase 1B [K13755; EC 3.1.4.17]
GNAT3 (103226651): G protein subunit alpha transducin 3 [K19729]
CALHM1 (103216457): calcium homeostasis modulator 1 [K19738]

The pathway described above: Taste transduction - Chlorocebus sabaeus (green monkey)
KEGG pathway csab04742
Class: Organismal Systems > Sensory system
